LPS lipid A biosynthesis in Bordetella genomosp. 5

Class: Bacterial outer membrane biogenesis. Proteins placed by automatic annotation (unreviewed entries).

Member: glucosamine-1-phosphate N-acetyltransferase (EC 2.3.1.157); UDP-N-acetylglucosamine diphosphorylase (EC 2.7.7.23). Genes: glmU (CAL25_01940, A0A261U1T8)
  alpha-D-glucosamine 1-phosphate + acetyl-CoA = N-acetyl-alpha-D-glucosamine 1-phosphate + CoA + H(+) [RHEA:13725]
  N-acetyl-alpha-D-glucosamine 1-phosphate + UTP + H(+) = UDP-N-acetyl-alpha-D-glucosamine + diphosphate [RHEA:13509]
Member: UDP-3-O-(3-hydroxymyristoyl)glucosamine N-acyltransferase (EC 2.3.1.191). Genes: lpxD (CAL25_08550, A0A261TTM1)
  a UDP-3-O-[(3R)-3-hydroxyacyl]-alpha-D-glucosamine + a (3R)-hydroxyacyl-[ACP] = a UDP-2-N,3-O-bis[(3R)-3-hydroxyacyl]-alpha-D-glucosamine + holo-[ACP] + H(+) [RHEA:53836]
Member: lipid-A-disaccharide synthase (EC 2.4.1.182). Genes: lpxB (CAL25_08565, A0A261TSZ2)
  a lipid X + a UDP-2-N,3-O-bis[(3R)-3-hydroxyacyl]-alpha-D-glucosamine = a lipid A disaccharide + UDP + H(+) [RHEA:67828]
